Other glycan degradation - Erwinia tasmaniensis
KEGG pathway eta00511
Organism: Erwinia tasmaniensis (Prokaryotes > Bacteria > Enterobacteria > Erwinia)
Derived from the reference map by orthology, which does not show that the pathway is active here.
Class: Metabolism > Glycan biosynthesis and metabolism

[Genes]
- lacZ (ETA_25680): Beta-galactosidase (Lactase) [K01190; EC 3.2.1.23]
